Cholesterol biosynthesis I

Organism: Cannabis sativa
Source: Plant Reactome R-CSC-1119559; GO: obsolete cholesterol biosynthetic process via lathosterol (GO:0033490)

Inferred computationally, by protein orthology, from the curated rice pathway; names of forms and residue numbers follow that pathway's proteins.

Parent pathway: Fatty acid and lipid metabolism

Steps, following the curated links (steps without a link are placed after those that make their inputs):

Step 1. 4,4-dimethyl-5alpha-cholesta-8,24-dien-3-beta-ol+NAD(P)H+O2->4alpha-hydroxymethyl-4beta-methyl-5alpha-cholesta-8,24-dien-3beta-ol+NAD(P)++H2O
Reaction: 4,4-dimethyl-5alpha-cholesta-8,24-dien-3-beta-ol + NAD(P)H + O2 -> 4alpha-hydroxymethyl-4beta-methyl-5alpha-cholesta-8,24-dien-3beta-ol + NAD(P)+ + H2O
Location: cytosol
Where:
  NAD(P)H = any of NADH, NADPH
  NAD(P)+ = any of NAD+, NADP+
Followed by: step 2

Step 2. 4alpha-hydroxymethyl-4beta-methyl-5alpha-cholesta-8,24-dien-3beta-ol+NAD(P)H+O2->4alpha-formyl-4beta-methyl-5alpha-cholesta-8,24-dien-3beta-ol+NAD(P)++H2O
Reaction: 4alpha-hydroxymethyl-4beta-methyl-5alpha-cholesta-8,24-dien-3beta-ol + O2 + NAD(P)H -> 4alpha-formyl-4beta-methyl-5alpha-cholesta-8,24-dien-3beta-ol + NAD(P)+ + 2 H2O
Location: cytosol
Followed by: step 3

Step 3. 4alpha-formyl-4beta-methyl-5alpha-cholesta-8,24-dien-3beta-ol+NAD(P)H+O2->4alpha-carboxy-4beta-methyl-5alpha-cholesta-8,24-dien-3beta-ol+NAD(P)++H2O
Reaction: 4alpha-formyl-4beta-methyl-5alpha-cholesta-8,24-dien-3beta-ol + NAD(P)H + O2 -> 4alpha-carboxy-4beta-methyl-5alpha-cholesta-8,24-dien-3beta-ol + NAD(P)+ + H2O
Location: cytosol
Catalysed by: LOC115719554, C-4 methylsterol oxidase activity (EC 1.14.18.9)

Step 4. 4-alpha-methyl zymosterol+NAD(P)H+O2->4alpha-hydroxymethyl-5alpha-cholesta-8,24-dien-3beta-ol+NAD(P)++H2O
Reaction: 4-alpha-methyl zymosterol + NAD(P)H + O2 -> 4alpha-hydroxymethyl-5alpha-cholesta-8,24-dien-3beta-ol + NAD(P)+ + H2O
Location: cytosol
Followed by: step 5

Step 5. 4alpha-hydroxymethyl-5alpha-cholesta-8,24-dien-3beta-ol+NAD(P)H+O2->4alpha-formyl-5alpha-cholesta-8,24-dien-3beta-ol+NAD(P)++H2O
Reaction: 4alpha-hydroxymethyl-5alpha-cholesta-8,24-dien-3beta-ol + NAD(P)H + O2 -> 4alpha-formyl-5alpha-cholesta-8,24-dien-3beta-ol + NAD(P)+ + 2 H2O
Location: cytosol
Followed by: step 6

Step 6. 4alpha-formyl-5alpha-cholesta-8,24-dien-3beta-ol+NAD(P)H+O2->4alpha-carboxy-5alpha-cholesta-8,24-dien-3beta-ol+NAD(P)++H2O
Reaction: 4alpha-formyl-5alpha-cholesta-8,24-dien-3beta-ol + NAD(P)H + O2 -> 4alpha-carboxy-5alpha-cholesta-8,24-dien-3beta-ol + NAD(P)+ + H2O
Location: cytosol

Step 7. zymosterol->5alpha-cholesta-7,24-dien-3beta-ol
Reaction: ZSOL -> 5alpha-cholesta-7,24-dien-3beta-ol
Location: cytosol
Catalysed by: LOC115711461, cholestenol delta-isomerase activity (EC 5.3.3.5)
Where:
  ZSOL = zymosterol

Members (2): LOC115711461, LOC115719554